polyamine metabolism
Eucalyptus grandis, MapMan bin assignment (MapMan 3, Phytozome 201)

Identifier: 22.1003
Parent bin: polyamine metabolism

Genes assigned to this bin (1):
- putrescine
